LPS lipid A biosynthesis in Salipiger pallidus

Class: Bacterial outer membrane biogenesis. Proteins placed by automatic annotation (unreviewed entries).

Member: UDP-N-acetylglucosamine diphosphorylase (EC 2.7.7.23); glucosamine-1-phosphate N-acetyltransferase (EC 2.3.1.157). Genes: glmU (GCM10011415_25800, A0A8J2ZL43)
  N-acetyl-alpha-D-glucosamine 1-phosphate + UTP + H(+) = UDP-N-acetyl-alpha-D-glucosamine + diphosphate [RHEA:13509]
  alpha-D-glucosamine 1-phosphate + acetyl-CoA = N-acetyl-alpha-D-glucosamine 1-phosphate + CoA + H(+) [RHEA:13725]
Member: UDP-3-O-(3-hydroxymyristoyl)glucosamine N-acyltransferase (EC 2.3.1.191). Genes: lpxD (GCM10011415_03720, A0A8J2ZGL1)
  a UDP-3-O-[(3R)-3-hydroxyacyl]-alpha-D-glucosamine + a (3R)-hydroxyacyl-[ACP] = a UDP-2-N,3-O-bis[(3R)-3-hydroxyacyl]-alpha-D-glucosamine + holo-[ACP] + H(+) [RHEA:53836]
